A KEGG organism pathway
Organism: Sphingomonas lutea (Prokaryotes > Bacteria > Alphaproteobacteria > Sphingomonas)
Projected from a reference pathway through KEGG orthologs, so not all of it need apply to this organism.
Only part of this genome's gene assignments is listed here.

[Reaction sequence 1 (genes listed for only part of it)]
1) L-Aspartate => 4-Phospho-L-aspartate. ATP + L-Aspartate <=> ADP + 4-Phospho-L-aspartate (R00480, EC 2.7.2.4). Catalysed by aspartate kinase: H9L13_03770.
2) 4-Phospho-L-aspartate => L-Aspartate 4-semialdehyde. L-Aspartate 4-semialdehyde + Orthophosphate + NADP+ <=> 4-Phospho-L-aspartate + NADPH + H+ (R02291, EC 1.2.1.11). Catalysed by aspartate-semialdehyde dehydrogenase: H9L13_07325.
3) L-Aspartate 4-semialdehyde => (2S,4S)-4-Hydroxy-2,3,4,5-tetrahydrodipicolinate. L-Aspartate 4-semialdehyde + Pyruvate <=> (2S,4S)-4-Hydroxy-2,3,4,5-tetrahydrodipicolinate + H2O (R10147, EC 4.3.3.7). Catalysed by 4-hydroxy-tetrahydrodipicolinate synthase: H9L13_08425.
4) (2S,4S)-4-Hydroxy-2,3,4,5-tetrahydrodipicolinate => 2,3,4,5-Tetrahydrodipicolinate. 2,3,4,5-Tetrahydrodipicolinate + NAD+ + H2O <=> (2S,4S)-4-Hydroxy-2,3,4,5-tetrahydrodipicolinate + NADH + H+ (R04198, EC 1.17.1.8). Catalysed by 4-hydroxy-tetrahydrodipicolinate reductase: H9L13_05965. Alternatively: 2,3,4,5-Tetrahydrodipicolinate + NADP+ + H2O <=> (2S,4S)-4-Hydroxy-2,3,4,5-tetrahydrodipicolinate + NADPH + H+ (R04199, EC 1.17.1.8). Catalysed by 4-hydroxy-tetrahydrodipicolinate reductase: H9L13_05965.
5) 2,3,4,5-Tetrahydrodipicolinate => N-Succinyl-2-L-amino-6-oxoheptanedioate. Succinyl-CoA + 2,3,4,5-Tetrahydrodipicolinate + H2O <=> CoA + N-Succinyl-2-L-amino-6-oxoheptanedioate (R04365, EC 2.3.1.117). Catalysed by 2,3,4,5-tetrahydropyridine-2,6-dicarboxylate N-succinyltransferase: dapD (H9L13_00855).
6) N-Succinyl-2-L-amino-6-oxoheptanedioate <=> N-Succinyl-LL-2,6-diaminoheptanedioate. N-Succinyl-LL-2,6-diaminoheptanedioate + 2-Oxoglutarate <=> N-Succinyl-2-L-amino-6-oxoheptanedioate + L-Glutamate (R04475, EC 2.6.1.17). Catalysed by acetylornithine/N-succinyldiaminopimelate aminotransferase: H9L13_09755.
7) N-Succinyl-LL-2,6-diaminoheptanedioate => LL-2,6-Diaminoheptanedioate. N-Succinyl-LL-2,6-diaminoheptanedioate + H2O <=> Succinate + LL-2,6-Diaminoheptanedioate (R02734, EC 3.5.1.18). Catalysed by succinyl-diaminopimelate desuccinylase: dapE (H9L13_08995).
8) LL-2,6-Diaminoheptanedioate <=> meso-2,6-Diaminoheptanedioate (R02735, EC 5.1.1.7). Catalysed by diaminopimelate epimerase: H9L13_07265.
9) meso-2,6-Diaminoheptanedioate => L-Lysine. Reaction R00451.

[Further reactions]
- meso-2,6-Diaminoheptanedioate => UDP-N-acetylmuramoyl-L-alanyl-gamma-D-glutamyl-meso-2,6-diaminopimelate. ATP + UDP-N-acetylmuramoyl-L-alanyl-D-glutamate + meso-2,6-Diaminoheptanedioate <=> ADP + Orthophosphate + UDP-N-acetylmuramoyl-L-alanyl-gamma-D-glutamyl-meso-2,6-diaminopimelate (R02788, EC 6.3.2.13). Catalysed by UDP-N-acetylmuramoyl-L-alanyl-D-glutamate--2,6-diaminopimelate ligase: H9L13_12085.
- UDP-N-acetylmuramoyl-L-alanyl-gamma-D-glutamyl-meso-2,6-diaminopimelate => UDP-N-acetylmuramoyl-L-alanyl-D-glutamyl-6-carboxy-L-lysyl-D-alanyl-D-alanine. ATP + UDP-N-acetylmuramoyl-L-alanyl-gamma-D-glutamyl-meso-2,6-diaminopimelate + D-Alanyl-D-alanine <=> ADP + Orthophosphate + UDP-N-acetylmuramoyl-L-alanyl-D-glutamyl-6-carboxy-L-lysyl-D-alanyl-D-alanine (R04617, EC 6.3.2.10). Catalysed by UDP-N-acetylmuramoyl-tripeptide--D-alanyl-D-alanine ligase: H9L13_12080.

This pathway is Lysine biosynthesis - Sphingomonas lutea.
KEGG pathway slut00300
Class: Metabolism > Amino acid metabolism
